L-alanine degradation via dehydrogenase pathway in Blastococcus colisei

Class: Amino-acid degradation. Proteins placed by automatic annotation (unreviewed entries).

Sub-pathway: NH(3) and pyruvate from L-alanine
Step 1 of 1: alanine dehydrogenase (EC 1.4.1.1). Genes: FHU33_2574 (A0A543PGF8)
  L-alanine + NAD(+) + H2O = pyruvate + NH4(+) + NADH + H(+) [RHEA:18405]
